D-ribose degradation in Nonomuraea endophytica

Class: Carbohydrate metabolism. Proteins placed by automatic annotation (unreviewed entries).

Sub-pathway: D-ribose 5-phosphate from beta-D-ribopyranose
Step 2 of 2: ribokinase (EC 2.7.1.15). Genes: rbsK (HNR40_003323, A0A7W8A1L0)
  D-ribose + ATP = D-ribose 5-phosphate + ADP + H(+) [RHEA:13697]
